Organism: Arabidopsis thaliana

Receptors in cell-cell communication lists:
CESA5 (Cellulose synthase A catalytic subunit 5 [UDP-forming]): listed by PlantPhoneDB; from STRING

Ligand: AT3G19620